Mismatch repair - Capnocytophaga sp. H4358
KEGG pathway caph03430
Organism: Capnocytophaga sp. H4358 (Prokaryotes > Bacteria > Bacteroidota > Capnocytophaga)
The steps and any description are KEGG's general ones. This genome's genes are matched to them by orthology.
Class: Genetic Information Processing > Replication and repair

[Genes]
* CGC49_05365: DNA mismatch repair protein MutS [K03555]
* CGC49_04895: DNA mismatch repair protein MutS [K07456]
* CGC49_01005: DNA mismatch repair protein MutL [K03572]
* CGC49_01620: ATP-dependent DNA helicase [K03657; EC 5.6.2.4]
* recJ (CGC49_05400): single-stranded-DNA-specific exonuclease RecJ [K07462; EC 3.1.-.-]
* CGC49_07595: single-stranded DNA-binding protein [K03111]
* CGC49_03480: hypothetical protein [K03111]
* CGC49_09315: DNA polymerase III subunit alpha [K02337; EC 2.7.7.7]
* dnaN (CGC49_00805): DNA polymerase III subunit beta [K02338; EC 2.7.7.7]
* CGC49_00920: DNA polymerase III, subunit gamma and tau [K02343; EC 2.7.7.7]
* holA (CGC49_07000): DNA polymerase III subunit delta [K02340; EC 2.7.7.7]
* CGC49_07545: DNA polymerase III subunit delta' [K02341; EC 2.7.7.7]
* CGC49_02020: 3'-5' exonuclease [K02342; EC 2.7.7.7]
* CGC49_05475: exonuclease [K02342; EC 2.7.7.7]
* CGC49_00365: DNA polymerase III subunit epsilon [K02342; EC 2.7.7.7]
* CGC49_00380: 3'-5' exonuclease [K02342; EC 2.7.7.7]
* CGC49_04185: DNA ligase (NAD(+)) LigA [K01972; EC 6.5.1.2]
